Glycerophospholipid metabolism in Oleomonas cavernae

Class: Membrane lipid metabolism. Proteins placed by automatic annotation (unreviewed entries).

Member: glycerol-3-phosphate dehydrogenase [NAD(P)(+)] (EC 1.1.1.94); glycerol-3-phosphate dehydrogenase (NAD(+)) (EC 1.1.1.8). Genes: gpsA (D3874_12355, A0A418WCL1)
  sn-glycerol 3-phosphate + NAD(+) = dihydroxyacetone phosphate + NADH + H(+) [RHEA:11092]
  sn-glycerol 3-phosphate + NADP(+) = dihydroxyacetone phosphate + NADPH + H(+) [RHEA:11096]
